Propanoate degradation in Cellulomonas denverensis

Class: Organic acid metabolism. Proteins placed by automatic annotation (unreviewed entries).

Member: aconitate hydratase (EC 4.2.1.3). Genes: HGA03_11690 (A0A7X6KW12)
  citrate = D-threo-isocitrate [RHEA:10336]
Member: 3-isopropylmalate dehydratase (EC 4.2.1.33). Genes: leuC (HGA03_15925, A0A7X6R0H3)
  (2R,3S)-3-isopropylmalate = (2S)-2-isopropylmalate [RHEA:32287]
